MapMan bin: Cell cycle organisation > cell cycle control > cyclin-dependent regulation > cyclin activities > cyclin (CYL1)
Species: Prasinoderma coloniale
Database: MapMan bin assignment (PLAZA 5.0)
Identifier: 13.1.1.1.10
Parent bin: Cell cycle organisation > cell cycle control > cyclin-dependent regulation > cyclin activities

Genes assigned to this bin (1):
- PRCOL_00001748
